A KEGG organism pathway
Organism: Halorussus limi (Prokaryotes > Archaea > Methanobacteriota > Halorussus)
The steps and any description are KEGG's general ones. This genome's genes are matched to them by orthology.

[Reaction sequence 1]
Step 1: Oxaloacetate => Phosphoenolpyruvate. ATP + Oxaloacetate <=> ADP + Phosphoenolpyruvate + CO2 (R00341, EC 4.1.1.49). Catalysed by phosphoenolpyruvate carboxykinase (ATP): M0R89_14295.
Step 2: Phosphoenolpyruvate <=> 2-Phospho-D-glycerate. 2-Phospho-D-glycerate <=> Phosphoenolpyruvate + H2O (R00658, EC 4.2.1.11). Catalysed by enolase 1/2/3: eno (M0R89_13235).
Step 3: 2-Phospho-D-glycerate <=> 3-Phospho-D-glycerate (R01518, EC 5.4.2.12). Catalysed by 2,3-bisphosphoglycerate-independent phosphoglycerate mutase: gpmI (M0R89_02515).
Step 4: 3-Phospho-D-glycerate <=> 3-Phospho-D-glyceroyl phosphate. ATP + 3-Phospho-D-glycerate <=> ADP + 3-Phospho-D-glyceroyl phosphate (R01512, EC 2.7.2.3). Catalysed by phosphoglycerate kinase: M0R89_18005.
Step 5: 3-Phospho-D-glyceroyl phosphate <=> D-Glyceraldehyde 3-phosphate. D-Glyceraldehyde 3-phosphate + Orthophosphate + NAD+ <=> 3-Phospho-D-glyceroyl phosphate + NADH + H+ (R01061, EC 1.2.1.59). Catalysed by glyceraldehyde-3-phosphate dehydrogenase (NAD(P)+) (phosphorylating): M0R89_08955. Alternatively: D-Glyceraldehyde 3-phosphate + Orthophosphate + NADP+ <=> 3-Phospho-D-glyceroyl phosphate + NADPH + H+ (R01063, EC 1.2.1.59). Catalysed by glyceraldehyde-3-phosphate dehydrogenase (NAD(P)+) (phosphorylating): M0R89_08955.
Step 6: D-Glyceraldehyde 3-phosphate <=> Glycerone phosphate (R01015, EC 5.3.1.1). Catalysed by triosephosphate isomerase (TIM): tpiA (M0R89_15900).
Step 7: Glycerone phosphate + D-Glyceraldehyde 3-phosphate <=> D-Fructose 1,6-bisphosphate. D-Fructose 1,6-bisphosphate <=> Glycerone phosphate + D-Glyceraldehyde 3-phosphate (R01068, EC 4.1.2.13). Catalysed by fructose-bisphosphate aldolase, class I: M0R89_16705; fructose-bisphosphate aldolase / 2-amino-3,7-dideoxy-D-threo-hept-6-ulosonate synthase: M0R89_11070.
Step 8: D-Fructose 1,6-bisphosphate => D-Fructose 6-phosphate. D-Fructose 1,6-bisphosphate + H2O <=> D-Fructose 6-phosphate + Orthophosphate (R00762, EC 3.1.3.11). Catalysed by fructose-1,6-bisphosphatase I: M0R89_16700.

[Reaction sequence 2]
Step 1: Pyruvate + Thiamin diphosphate => 2-(alpha-Hydroxyethyl)thiamine diphosphate. Pyruvate + Thiamin diphosphate <=> 2-(alpha-Hydroxyethyl)thiamine diphosphate + CO2 (R00014, EC 1.2.4.1). Catalysed by pyruvate dehydrogenase E1 component subunit alpha: M0R89_02460, pdhA (M0R89_06760), pdhA (M0R89_13025), pdhA (M0R89_20095); pyruvate dehydrogenase E1 component subunit beta: M0R89_06765, M0R89_20090.
Step 2: 2-(alpha-Hydroxyethyl)thiamine diphosphate + Enzyme N6-(lipoyl)lysine <=> [Dihydrolipoyllysine-residue acetyltransferase] S-acetyldihydrolipoyllysine + Thiamin diphosphate (R03270, EC 1.2.4.1). Catalysed by pyruvate dehydrogenase E1 component subunit alpha: M0R89_02460, pdhA; pyruvate dehydrogenase E1 component subunit beta: M0R89_06765, M0R89_20090.
Step 3: [Dihydrolipoyllysine-residue acetyltransferase] S-acetyldihydrolipoyllysine <=> Acetyl-CoA + Enzyme N6-(dihydrolipoyl)lysine. Acetyl-CoA + Enzyme N6-(dihydrolipoyl)lysine <=> CoA + [Dihydrolipoyllysine-residue acetyltransferase] S-acetyldihydrolipoyllysine (R02569, EC 2.3.1.12). Catalysed by pyruvate dehydrogenase E2 component (dihydrolipoyllysine-residue acetyltransferase): M0R89_06770.
Alternative to steps 1-3: Pyruvate => Acetyl-CoA. Pyruvate + CoA + NAD+ <=> Acetyl-CoA + CO2 + NADH + H+ (R00209, EC 1.2.1.104). Catalysed by pyruvate dehydrogenase E1 component subunit alpha: M0R89_02460, pdhA; pyruvate dehydrogenase E1 component subunit beta: M0R89_06765, M0R89_20090; dihydrolipoyl dehydrogenase: lpdA (M0R89_06785); pyruvate dehydrogenase E2 component (dihydrolipoyllysine-residue acetyltransferase): M0R89_06770. Alternatively: 2 Reduced ferredoxin + Acetyl-CoA + CO2 + 2 H+ <=> 2 Oxidized ferredoxin + Pyruvate + CoA (R01196, EC 1.2.7.1, 1.2.7.11). Catalysed by pyruvate ferredoxin oxidoreductase alpha subunit: M0R89_13145; pyruvate ferredoxin oxidoreductase beta subunit: M0R89_13140; 2-oxoglutarate/2-oxoacid ferredoxin oxidoreductase subunit alpha: M0R89_10950; 2-oxoglutarate/2-oxoacid ferredoxin oxidoreductase subunit beta: M0R89_10955.
Step 4: Enzyme N6-(dihydrolipoyl)lysine <=> Enzyme N6-(lipoyl)lysine. Enzyme N6-(dihydrolipoyl)lysine + NAD+ <=> Enzyme N6-(lipoyl)lysine + NADH + H+ (R07618, EC 1.8.1.4). Catalysed by dihydrolipoyl dehydrogenase: lpdA.

[Reaction sequence 3 (genes listed for only part of it)]
Step 1: alpha-D-Glucose => alpha-D-Glucose 6-phosphate. ATP + alpha-D-Glucose <=> ADP + alpha-D-Glucose 6-phosphate (R01786, EC 2.7.1.2). Catalysed by glucokinase: M0R89_09305.
Step 2: alpha-D-Glucose 6-phosphate <=> D-Fructose 6-phosphate (R13199, EC 5.3.1.9). Catalysed by glucose-6-phosphate isomerase: M0R89_04190.
Step 3: D-Fructose 6-phosphate => D-Fructose 1,6-bisphosphate. Reaction R00756 or R05805. No gene is listed for this step.
Step 4: D-Fructose 1,6-bisphosphate <=> Glycerone phosphate + D-Glyceraldehyde 3-phosphate. Reaction R01068 (M0R89_16705, M0R89_11070), as in step 7 of reaction sequence 1.
Step 5: Glycerone phosphate <=> D-Glyceraldehyde 3-phosphate. Reaction R01015 (tpiA), as in step 6 of reaction sequence 1.
Step 6: D-Glyceraldehyde 3-phosphate <=> 3-Phospho-D-glyceroyl phosphate. Reaction R01061 (M0R89_08955), as in step 5 of reaction sequence 1. Alternatively: Reaction R01063 (M0R89_08955), as in step 5 of reaction sequence 1.
Step 7: 3-Phospho-D-glyceroyl phosphate <=> 3-Phospho-D-glycerate. Reaction R01512 (M0R89_18005), as in step 4 of reaction sequence 1.
Step 8: 3-Phospho-D-glycerate <=> 2-Phospho-D-glycerate. Reaction R01518 (gpmI), as in step 3 of reaction sequence 1.
Step 9: 2-Phospho-D-glycerate <=> Phosphoenolpyruvate. Reaction R00658 (eno), as in step 2 of reaction sequence 1.
Step 10: Phosphoenolpyruvate => Pyruvate. ATP + Pyruvate <=> ADP + Phosphoenolpyruvate (R00200, EC 2.7.1.40). Catalysed by pyruvate kinase: pyk (M0R89_10730).

[Further reactions]
beta-D-Glucose => beta-D-Glucose 6-phosphate. ATP + beta-D-Glucose <=> ADP + beta-D-Glucose 6-phosphate (R01600, EC 2.7.1.2). Catalysed by glucokinase: M0R89_09305.
alpha-D-Glucose 6-phosphate <=> beta-D-Glucose 6-phosphate (R02739, EC 5.3.1.9). Catalysed by glucose-6-phosphate isomerase: M0R89_04190.
alpha-D-Glucose 6-phosphate <=> beta-D-Fructose 6-phosphate (R02740, EC 5.3.1.9). Catalysed by glucose-6-phosphate isomerase: M0R89_04190.
D-Glyceraldehyde 3-phosphate => 3-Phospho-D-glycerate. D-Glyceraldehyde 3-phosphate + NADP+ + H2O <=> 3-Phospho-D-glycerate + NADPH + H+ (R01058, EC 1.2.1.90). Catalysed by glyceraldehyde-3-phosphate dehydrogenase [NAD(P)+]: M0R89_14390.
D-Glyceraldehyde 3-phosphate => 3-Phospho-D-glycerate. D-Glyceraldehyde 3-phosphate + NAD+ + H2O <=> 3-Phospho-D-glycerate + NADH + H+ (R10860, EC 1.2.1.90). Catalysed by glyceraldehyde-3-phosphate dehydrogenase [NAD(P)+]: M0R89_14390.
Pyruvate <=> Phosphoenolpyruvate. ATP + Pyruvate + H2O <=> AMP + Phosphoenolpyruvate + Orthophosphate (R00199, EC 2.7.9.2). Catalysed by pyruvate, water dikinase: ppsA (M0R89_10640).
Acetyl-CoA => Acetate. ATP + Acetate + CoA <=> ADP + Acetyl-CoA + Orthophosphate (R00229, EC 6.2.1.13). Catalysed by acetate---CoA ligase (ADP-forming): M0R89_14290, M0R89_21410.
Acetate => Acetyl-CoA. ATP + Acetate + CoA <=> AMP + Diphosphate + Acetyl-CoA (R00235, EC 6.2.1.1). Catalysed by acetyl-CoA synthetase: acs (M0R89_08570), acs (M0R89_08580), M0R89_11345, acs (M0R89_13530), M0R89_14520, M0R89_17380.
Acetaldehyde <=> Acetate. Acetaldehyde + NAD+ + H2O <=> Acetate + NADH + H+ (R00710, EC 1.2.1.3). Catalysed by aldehyde dehydrogenase (NAD+): M0R89_04880, M0R89_07970, M0R89_16600, M0R89_19670.
Ethanol <=> Acetaldehyde. Ethanol + NAD+ <=> Acetaldehyde + NADH + H+ (R00754, EC 1.1.1.1). Catalysed by alcohol dehydrogenase, propanol-preferring: M0R89_10045, M0R89_19795.
D-Glucose 1-phosphate <=> alpha-D-Glucose 6-phosphate (R00959, EC 5.4.2.2). Catalysed by phosphomannomutase / phosphoglucomutase: glmM (M0R89_07625).

This pathway is Glycolysis / Gluconeogenesis - Halorussus limi.
KEGG pathway halx00010
Class: Metabolism > Carbohydrate metabolism

[Modules complete in this genome]
Glycolysis, core module involving three-carbon compounds (M00002)
Gluconeogenesis, oxaloacetate => fructose-6P (M00003)
Pyruvate oxidation, pyruvate => acetyl-CoA (M00307)
